D-ribose degradation in Micromonospora craniellae

Class: Carbohydrate metabolism. Proteins placed by automatic annotation (unreviewed entries).

Sub-pathway: D-ribose 5-phosphate from beta-D-ribopyranose
Step 2 of 2: ribokinase (EC 2.7.1.15). Genes: rbsK (D0Q02_20300, A0A372FVW1)
  D-ribose + ATP = D-ribose 5-phosphate + ADP + H(+) [RHEA:13697]
